MapMan bin: Protein biosynthesis > aminoacyl-tRNA synthetase activities > glutamyl-tRNA-dependent amidotransferase complex > component GatA
Species: Lolium perenne
Database: MapMan bin assignment (PLAZA 5.0)
Identifier: 17.2.8.1
Parent bin: Protein biosynthesis > aminoacyl-tRNA synthetase activities > glutamyl-tRNA-dependent amidotransferase complex

Genes assigned to this bin (1):
- V3.Lp_chr2_0G22624
